HSPB3: predicted functional interactions
Reactome functional interaction network. Organism: Homo sapiens.

- HSPB3 has a predicted functional interaction (classifier score) with HSPB2 (0.94), HSPB7 (0.89).